Purine salvage in Aeromicrobium erythreum AR18

Genome GCF_001509405.1 (Actinomycetota); 3 of 5 orthologous groups present.

- XapA, Purine nucleoside phosphorylase (COG0005; EC 2.4.2.1): Aeryth_RS00750 (WP_067853324.1, 268 aa), Aeryth_RS12590 (WP_067859252.1, 263 aa)
- Apt, Adenine/guanine phosphoribosyltransferases (COG0503; EC 2.4.2.7): Aeryth_RS09840 (WP_202967657.1, 174 aa)
- HptA, Hypoxanthine-guanine phosphoribosyltransferase (COG0634; EC 2.4.2.8): Aeryth_RS02830 (WP_067854396.1, 185 aa)
Not found in this genome: DeoD (COG0813), Hpt1 (COG2236)
